Reactions without an EC number in the metabolic network maranas_iVS941_2 of Methanosarcina acetivorans (strain ATCC 35395 / DSM 2834 / JCM 12185 / C2A)

- H(+) (translocated) <=> H(+) [extracellular region]
- H(+) (translocated) <=> H(+) [cytoplasm]
- GRTT2 (GRTT2): 3-hydroxy-geranyl diphsophate + isopentenyl diphosphate => diphosphate + 3-hydroxy-farnesyl diphosphate [cytoplasm]
- H4MPTS10 (H4MPTS10): 7,8-dihydropterin-6-ylmethyl-1-(4-aminophenyl)-1-deoxy-D-ribitol 5'-phosphate + H2O => 7,8-dihydropterin-6-ylmethyl-1-(4-aminophenyl)-1-deoxy-D-ribitol + phosphate [cytoplasm]
- H4MPTS12 (H4MPTS12): ATP + 7,8-dihydropterin-6-ylmethyl-1-(4-aminophenyl)-1-deoxy-5-[1-A-D-ribofuranosyl 5'-phosphate]-D-ribitol => ADP + 7,8-dihydropterin-6-ylmethyl-1-(4-aminophenyl)-1-deoxy-5-[1-A-D-ribofuranosyl 5'-diphosphate]-D-ribitol [cytoplasm]
- H4MPTS13 (H4MPTS13): ATP + 7,8-dihydropterin-6-ylmethyl-1-(4-aminophenyl)-1-deoxy-5-[1-A-D-ribofuranosyl 5'-diphosphate]-D-ribitol => ADP + 7,8-dihydropterin-6-ylmethyl-1-(4-aminophenyl)-1-deoxy-5-[1-A-D-ribofuranosyl 5'-triphosphate]-D-ribitol [cytoplasm]
- HASD (HASD): 2-O-(3'-hydroxy)phytanyl-3-O-phytanyl-sn-glycero-l-phosphoserine => CO2 + 2-O-(3'-hydroxy)phytanyl-3-O-phytanyl-sn-glycero-l-phosphoethanolamine [cytoplasm]
- HATGH (HATGH): 7 NADPH + 2-O-(3'-hydroxy)geranyl-3-O-geranyl-sn-glycerol-1-phospho-3'-sn-glycerol => 7 NADP(+) + 2-O-(3'-hydroxy)phytanyl-3-O-phytanyl-sn-glycerol-1-phospho-3'-sn-glycerol [cytoplasm]
- HATSH (HATSH): 7 NADPH + 2-O-(3'-hydroxy)geranyl-3-O-geranyl-sn-glyceroserine => 7 NADP(+) + 2-O-(3'-hydroxy)phytanyl-3-O-phytanyl-sn-glycero-l-phosphoserine [cytoplasm]
- MTCMMT (MTCMMT): coenzyme M + dimethyl sulfide => methanethiol + methyl-coenzyme M [cytoplasm]
- RZ5PP2 (RZ5PP2): N1-(5-Phospho-alpha-D-ribosyl)-5-hydroxybenzimidazole + H2O => N1-(alpha-D-ribosyl)-5-hydroxybenzimidazole + phosphate [cytoplasm]
- TAPTPP (TAPTPP): triaminopyrimidine triphosphate + H2O => 2,5-diamino-6-hydroxy-4-(5-phosphoribosylamino)-pyrimidine + diphosphate [cytoplasm]
- TAPTPPM (TAPTPPM): triaminopyrimidine triphosphate => 7,8-dihydronepterin 2' :3'-cyclicphosphate + diphosphate + H2O [cytoplasm]
- TIH2CD (TIH2CD): NAD(+) + (2R,3S)-iso(homo)2citrate => 2-oxoheptanedioic acid + NADH + CO2 [cytoplasm]
- TSR (TSR): thiosulfate + H2 => hydrogen sulfide + 2 H(+) + sulfite [cytoplasm]
- 4 amino 5 hydroxymethyl 2 methylpyrimidine synthetase (AHMMPS): 5-amino-1-(5-phospho-beta-D-ribosyl)imidazole => 4-amino-5-hydroxymethyl-2-methylpyrimidine + glycolaldehyde + phosphate [cytoplasm]
- DHPS3 (DHPS3): 4-(B-D-ribofuranosyl)aminobenzene 5'-phosphate + (7,8-dihydropterin-6-yl)methyl diphosphate => diphosphate + 7,8-dihydropterin-6-ylmethyl-4-(B-D-ribofuranosyl) aminobenzene 5'-phosphate [cytoplasm]
- Glycogen phosphorylase (GLCP): alpha-maltotetraose + phosphate => D-glucopyranose 1-phosphate [cytoplasm]
- H4MPTS14 (H4MPTS14): 7,8-dihydropterin-6-ylmethyl-1-(4-aminophenyl)-1-deoxy-5-[1-A-D-ribofuranosyl 5'-triphosphate]-D-ribitol + (S)-2-hydroxyglutarate => diphosphate + Didemethylated 7,8-dihydromethanopterin [cytoplasm]
- IOR (IOR): CoA + indole-3-pyruvate + 2 Ferredoxin (oxidized) 2[4Fe-4S] <=> CO2 + S-2-(indol-3-yl)acetyl-CoA + 2 Ferredoxin (reduced) 2[4Fe-4S] [cytoplasm]
- IOR3 (IOR3): CoA + 3-(4-hydroxyphenyl)pyruvate + 2 Ferredoxin (oxidized) 2[4Fe-4S] <=> CO2 + 4 Hydroxyphenylacetyl CoA + 2 Ferredoxin (reduced) 2[4Fe-4S] [cytoplasm]
- MCR (MCR): methyl-coenzyme M + coenzyme B => Heterodisulfide + methane [cytoplasm]
- NIT n1p4 (NIT_n1p4): 32 ATP + N2 + 8 Ferredoxin (reduced) 2[4Fe-4S] + 32 H2O => H2 + 32 ADP + 2 NH4(+) + 8 Ferredoxin (oxidized) 2[4Fe-4S] + 32 phosphate [cytoplasm]
- Phenylacetate-CoA ligase (indoleacetate) (PACCOAL3): CoA + ATP + (indol-3-yl)acetate => diphosphate + AMP + S-2-(indol-3-yl)acetyl-CoA [cytoplasm]
- TIH3CD (TIH3CD): NAD(+) + (-)threo-iso(homo)3citrate => 2-oxooctanedioic acid + NADH + CO2 [cytoplasm]
- Glycogen synthase UDPGlc (GLCS2): UDP-alpha-D-glucose => UDP + alpha-maltotetraose [cytoplasm]
- (CODH2/CODHe): CO + 2 Ferredoxin (oxidized) 2[4Fe-4S] + H2O => CO2 + 2 Ferredoxin (reduced) 2[4Fe-4S] [cytoplasm]
- DGGGPS (DGGGPS): sn-3-O-(geranylgeranyl)glycerol 1-phosphate + (2E,6E,10E)-geranylgeranyl diphosphate => diphosphate + Digeranylgeranylglyceryl phosphate [cytoplasm]
- DGGGPS2 (DGGGPS2): sn-3-O-(geranylgeranyl)glycerol 1-phosphate + 3-hydroxy-geranylgeranyl diphosphate => diphosphate + 2-O-(3'-hydroxy)geranyl-3-O-geranyl-sn-glycerol [cytoplasm]
- DHQS2 (DHQS2): 3,7-dideoxy-D-threo-hepto-2,6-diulosonate => 3-dehydroquinate [cytoplasm]
- DKMPASPL (DKMPASPL): L-aspartate 4-semialdehyde + 6-deoxy-5-ketomannitol 1-phosphate => glyceraldehyde 3-phosphate + 3,7-dideoxy-D-threo-hepto-2-amino-6-ulosonate [cytoplasm]
- DMHDRFS (DMHDRFS): 2 NADP(+) + 5-amino-6-(D-ribitylamino)uracil + 3-(4-hydroxyphenyl)pyruvate + H2O => 2 NADPH + oxalate + NH4(+) + 7,8-didemethyl-8-hydroxy-5-deazariboflavin [cytoplasm]
- (G5SADr): L-glutamate 5-semialdehyde <=> (S)-1-pyrroline-5-carboxylate + H(+) + H2O [cytoplasm]
- GTPCIII (GTPCIII): GTP + 2 H2O => triaminopyrimidine triphosphate + formate [cytoplasm]
- H4MPTS11 (H4MPTS11): 5-phospho-alpha-D-ribose 1-diphosphate + 7,8-dihydropterin-6-ylmethyl-1-(4-aminophenyl)-1-deoxy-D-ribitol => diphosphate + 7,8-dihydropterin-6-ylmethyl-1-(4-aminophenyl)-1-deoxy-5-[1-A-D-ribofuranosyl 5'-phosphate]-D-ribitol [cytoplasm]
- H4MPTS15 (H4MPTS15): S-adenosyl-L-methionine + Didemethylated 7,8-dihydromethanopterin => S-adenosyl-L-homocysteine + Monomethylated 7,8-dihydromethanoterin [cytoplasm]
- H4MPTS16 (H4MPTS16): S-adenosyl-L-methionine + Monomethylated 7,8-dihydromethanoterin => S-adenosyl-L-homocysteine + 7,8-dihydromethanopterin [cytoplasm]
- OORr (OORr): succinyl-CoA + CO2 + 2 Ferredoxin (reduced) 2[4Fe-4S] <=> CoA + 2-oxoglutarate + 2 Ferredoxin (oxidized) 2[4Fe-4S] [cytoplasm]
- POR2 (POR2): acetyl-CoA + CO2 + 2 Ferredoxin (reduced) 2[4Fe-4S] <=> CoA + pyruvate + 2 Ferredoxin (oxidized) 2[4Fe-4S] [cytoplasm]
- POR3 (POR3): propanoyl-CoA + CO2 + 2 Ferredoxin (reduced) 2[4Fe-4S] <=> CoA + 2-oxobutanoate + 2 Ferredoxin (oxidized) 2[4Fe-4S] [cytoplasm]
- VOR (VOR): 2-methylpropanoyl-CoA + CO2 + 2 Ferredoxin (reduced) 2[4Fe-4S] <=> CoA + 3-methyl-2-oxobutanoate + 2 Ferredoxin (oxidized) 2[4Fe-4S] [cytoplasm]
- CDPGH (CDPGH): Cyclic 2,3-bisphospho-D-glycerate + H2O => (2R)-2,3-bisphosphoglycerate [cytoplasm]
- IOR2 (IOR2): phenylacetyl-CoA + CO2 + 2 Ferredoxin (reduced) 2[4Fe-4S] <=> CoA + 3-phenylpyruvate + 2 Ferredoxin (oxidized) 2[4Fe-4S] [cytoplasm]
- Adentylate kinase (ITP) (ADK4): ITP + AMP <=> IDP + ADP [cytoplasm]
- ADOCBLS2 (ADOCBLS2): adenosylcob(III)inamide-GDP + N1-(alpha-D-ribosyl)-5-hydroxybenzimidazole => GMP + Adenosylcobalamin-HBI [cytoplasm]
- AGAIAGT (AGAIAGT): UDP-N-acetyl-alpha-D-glucosamine + 2,3-O-phytanyl-sn-glycero-1-phospho-myo-inositol => UDP + N-Acetyl-D-glucosaminyl archaetidylinositol [cytoplasm]
- AKACAL (AKACAL): acetyl-CoA + 2-oxohexanedioic acid + H2O => CoA + (R)-dihomocitrate [cytoplasm]
- AKPCAL (AKPCAL): acetyl-CoA + 2-oxoheptanedioic acid + H2O => CoA + (R)-trihomocitrate [cytoplasm]
- BLAT (BLAT): acetyl-CoA + (3S)-3,6-diaminohexanoate => N-epsilon-acetyl-beta-lysine + CoA [cytoplasm]
- BRFAPS (BRFAPS): 5-phospho-alpha-D-ribose 1-diphosphate + 4-aminobenzoate => 4-(B-D-ribofuranosyl)aminobenzene 5'-phosphate + diphosphate + CO2 [cytoplasm]
- CDGGGS (CDGGGS): CTP + Digeranylgeranylglyceryl phosphate => diphosphate + CDP-2,3-digeranylgeranyl-sn-glycerol [cytoplasm]
- CDGGGS2 (CDGGGS2): CTP + 2-O-(3'-hydroxy)geranyl-3-O-geranyl-sn-glycerol => diphosphate + CDP-2-O-(3'-hydroxy)geranyl-3-O-geranyl-sn-glycerol [cytoplasm]
- CDGGIPT (CDGGIPT): myo-inositol + CDP-2,3-digeranylgeranyl-sn-glycerol => CMP + 2,3-di-O-geranyl-sn-glycero-1-phospho-myo-inositol [cytoplasm]
- CDGGIPT2 (CDGGIPT2): myo-inositol + CDP-2-O-(3'-hydroxy)geranyl-3-O-geranyl-sn-glycerol => CMP + 2-O-(3'hydroxy)geranyl-3-O-geranyl-sn-glycero-1-phospho-myo-inositol [cytoplasm]
- CODHr (CODHr): acetyl-CoA + 5,6,7,8-tetrahydrosarcinapterin + 2 Ferredoxin (oxidized) 2[4Fe-4S] + H2O <=> CoA + CO2 + 5-methyltetrahydrosarcinapterin + 2 Ferredoxin (reduced) 2[4Fe-4S] [cytoplasm]
- FBPO (FBPO): beta-D-fructose 1,6-bisphosphate + NAD(+) => NADH + 4-ketofructose 1,6-bisphosphate [cytoplasm]
- NN5HBPRT (NN5HBPRT): 5-hydroxybenzimidazole + nicotinate beta-D-ribonucleotide => nicotinate + N1-(5-Phospho-alpha-D-ribosyl)-5-hydroxybenzimidazole [cytoplasm]
- APPLP (APPLP): (R)-1-aminopropan-2-ol + ATP => ADP + (R)-1-aminopropan-2-yl phosphate [cytoplasm]
- DHPCPH (DHPCPH): 7,8-dihydronepterin 2' :3'-cyclicphosphate + H2O => 7,8-dihydroneopterin 3'-phosphate [cytoplasm]
- 5HBZIDS (5HBZIDS): riboflavin => 5-hydroxybenzimidazole + Unknown riboflavin degradation product [cytoplasm]
- ASD (ASD): 2,3-O-phytanyl-sn-glycero-1-phosphoserine => CO2 + 2,3-bis-O-phytanyl-sn-glycero-1-phosphoethanolamine [cytoplasm]
- ATSH (ATSH): 8 NADPH + 2,3-di-O-geranylgeranyl-sn-glyceroserine => 2,3-O-phytanyl-sn-glycero-1-phosphoserine + 8 NADP(+) [cytoplasm]
- GGGPS (GGGPS): sn-glycerol 1-phosphate + (2E,6E,10E)-geranylgeranyl diphosphate => diphosphate + sn-3-O-(geranylgeranyl)glycerol 1-phosphate [cytoplasm]
- HATIH (HATIH): 7 NADPH + 2-O-(3'hydroxy)geranyl-3-O-geranyl-sn-glycero-1-phospho-myo-inositol => 7 NADP(+) + 2-O-(3'-hydroxyl)phytanyl-3-O-phytanyl-sn-glycero-1-phospho-1'-myo-inositol [cytoplasm]
- SECS (SECS): NADH + 2-sulfomethyl-L-thioproline => NAD(+) + sulfoethylcysteine [cytoplasm]
- CBLD (CBLD): Cbl => Cobinamide + Unknown degradation product of cbl1 for adocbl-HBI synthesis [cytoplasm]
- ATGH (ATGH): 8 NADPH + 2,3-di-O-geranyl-sn-glycerol-1-phospho-3'-sn-glycerol => 8 NADP(+) + archaetidylglycerol [cytoplasm]
- G1PDH (G1PDH): NADH + dihydroxyacetone phosphate <=> NAD(+) + sn-glycerol 1-phosphate [cytoplasm]
- 4KFBPP (4KFBPP): 4-ketofructose 1,6-bisphosphate => 4,5-diketo-6-deoxyfructose 1-phosphate + phosphate [cytoplasm]
- Adenylate kinase (d form) (ADKd): dATP + dAMP <=> 2 dADP [cytoplasm]
- AGAID (AGAID): N-Acetyl-D-glucosaminyl archaetidylinositol + H2O => acetate + Glucosaminyl archaetidyl-myo-inositol [cytoplasm]
- AKSDC (AKSDC): 2-oxooctanedioic acid => CO2 + 7-oxoheptanoic acid [cytoplasm]
- ATIH (ATIH): 8 NADPH + 2,3-di-O-geranyl-sn-glycero-1-phospho-myo-inositol => 8 NADP(+) + 2,3-O-phytanyl-sn-glycero-1-phospho-myo-inositol [cytoplasm]
- CBLAT2 (CBLAT2): ATP + Cob(I)alamin-HBI => triphosphate + Adenosylcobalamin-HBI [cytoplasm]
- CDGGGPP3 (CDGGGPP3): sn-glycerol 1-phosphate + CDP-2,3-digeranylgeranyl-sn-glycerol => CMP + 2,3-di-O-geranyl-sn-glycerol-1-phospho-3'-sn-glycerol phosphate [cytoplasm]
- CDGGGPP4 (CDGGGPP4): sn-glycerol 1-phosphate + CDP-2-O-(3'-hydroxy)geranyl-3-O-geranyl-sn-glycerol => CMP + 2-O-(3'-hydroxy)geranyl-3-O-geranyl-sn-glycerol-1-phospho-3'-sn-glycerol phosphate [cytoplasm]
- COMS (COMS): sulfoethylcysteine + H2O => pyruvate + coenzyme M + NH4(+) [cytoplasm]
- Cob(II)yrinic acid a,c-diamide reductase (CYRDAR): NADH + 2 Cob(II)yrinate a,c diamide => NAD(+) + 2 Cob(I)yrinate a,c diamide [cytoplasm]
- DGGPGP (DGGPGP): 2,3-di-O-geranyl-sn-glycerol-1-phospho-3'-sn-glycerol phosphate + H2O => 2,3-di-O-geranyl-sn-glycerol-1-phospho-3'-sn-glycerol + phosphate [cytoplasm]
- DGGPGP2 (DGGPGP2): 2-O-(3'-hydroxy)geranyl-3-O-geranyl-sn-glycerol-1-phospho-3'-sn-glycerol phosphate + H2O => 2-O-(3'-hydroxy)geranyl-3-O-geranyl-sn-glycerol-1-phospho-3'-sn-glycerol + phosphate [cytoplasm]
- DKFPR (DKFPR): NADH + 1-deoxy-D-threo-hexo-2,5-diulose 6-phosphate <=> NAD(+) + 6-deoxy-5-ketomannitol 1-phosphate [cytoplasm]
- DKFPS (DKFPS): NADH + 4,5-diketo-6-deoxyfructose 1-phosphate => NAD(+) + 1-deoxy-D-threo-hexo-2,5-diulose 6-phosphate [cytoplasm]
- DMATT2 (DMATT2): Methyl-3-hydroxyl diphosphate + isopentenyl diphosphate => diphosphate + 3-hydroxy-geranyl diphsophate [cytoplasm]
- DOHDUS (DOHDUS): NAD(+) + 3,7-dideoxy-D-threo-hepto-2-amino-6-ulosonate + H2O => NADH + 3,7-dideoxy-D-threo-hepto-2,6-diulosonate + NH4(+) [cytoplasm]
- DPMVD2 (DPMVD2): (R)-5-diphosphomevalonate => CO2 + Methyl-3-hydroxyl diphosphate [cytoplasm]
- DROPPRx (DROPPRx): 2,5-diamino-6-hydroxy-4-(5-phosphoribosylamino)-pyrimidine + NADH => NAD(+) + 2 5 diamino 6 ribitylamino 4 3H pyrimidinone 5 phosphate [cytoplasm]
- 2 5 diamino 6 ribosylamino 4 3H pyrimidinone 5 phosphate reductase nadph (DROPPRy): 2,5-diamino-6-hydroxy-4-(5-phosphoribosylamino)-pyrimidine + NADPH => NADP(+) + 2 5 diamino 6 ribitylamino 4 3H pyrimidinone 5 phosphate [cytoplasm]
- 2 5 diamino 6 ribitylamino 4 3H pyrimidinone 5 phosphate deaminase (DRTPPD): 2 5 diamino 6 ribitylamino 4 3H pyrimidinone 5 phosphate + H2O => 5-amino-6-(5-phospho-D-ribitylamino)uracil + NH4(+) [cytoplasm]
- F430S2 (F430S2): NADH + Coenzyme F390 precursor 1 => NAD(+) + Coenzyme F430 precursor 2 [cytoplasm]
- F430S3 (F430S3): NADH + Coenzyme F430 precursor 2 => NAD(+) + Coenzyme f430 precursor 3 [cytoplasm]
- F430S4 (F430S4): Coenzyme f430 precursor 3 => 15,17-seco-F430-17-acid [cytoplasm]
- F430S5 (F430S5): 15,17-seco-F430-17-acid => Coenzyme F430 + H2O [cytoplasm]
- FRTT2 (FRTT2): 3-hydroxy-farnesyl diphosphate + isopentenyl diphosphate => diphosphate + 3-hydroxy-geranylgeranyl diphosphate [cytoplasm]
- (CYSSr): hydrogen sulfide + O-acetyl-L-serine <=> acetate + UNK:M_cys_DASH_L [cytoplasm]
- (CYSDS): UNK:M_cys_DASH_L + H2O => hydrogen sulfide + pyruvate + NH4(+) [cytoplasm]
- (R00297): Reduced acceptor + pyruvate <=> Acceptor + UNK:M_lac_DASH_L [cytoplasm]
- (CH2ACH): (2R,3S)-iso(homo)2citrate <=> UNK:M_h2acon_DASH_C + H2O [cytoplasm]
- (CYRDAS): 2 ATP + Cobyrinate + 2 UNK:M_gln_DASH_L + H2O => 2 ADP + diphosphate + Cob(II)yrinate a,c diamide + 2 UNK:M_glu_DASH_L [cytoplasm]
- (ARGDr): NH4(+) + UNK:M_citr_DASH_L <=> UNK:M_arg_DASH_L + H2O [cytoplasm]
- (HMGCOARi): (3S)-3-hydroxy-3-methylglutaryl-CoA + 2 NADPH => CoA + 2 NADP(+) + UNK:M_mev_DASH_R [cytoplasm]
- (NBAHH): carnosine + H2O <=> UNK:M_ala_DASH_B + UNK:M_his_DASH_L [cytoplasm]
- (HISTD): L-histidinol + 2 NAD(+) + H2O => 2 NADH + UNK:M_his_DASH_L [cytoplasm]
- (ARGSL): Argininosuccinic acid <=> fumarate + UNK:M_arg_DASH_L [cytoplasm]
- (LYSAM): (3S)-3,6-diaminohexanoate <=> UNK:M_lys_DASH_L [cytoplasm]
- (LEUTA): 2-oxoglutarate + UNK:M_leu_DASH_L <=> 4-methyl-2-oxopentanoate + UNK:M_glu_DASH_L [cytoplasm]
- (RH3CD): (R)-trihomocitrate <=> UNK:M_h3acon_DASH_C + H2O [cytoplasm]
- (ASPCT): carbamoyl phosphate + UNK:M_asp_DASH_L => N-carbamoyl-L-aspartate + phosphate [cytoplasm]
- (ASPTA): 2-oxoglutarate + UNK:M_asp_DASH_L <=> oxaloacetate + UNK:M_glu_DASH_L [cytoplasm]
- (TRPTA): 2-oxoglutarate + UNK:M_trp_DASH_L <=> indole-3-pyruvate + UNK:M_glu_DASH_L [cytoplasm]
- (METS): (6S)-5-methyl-5,6,7,8-tetrahydrofolate + UNK:M_hcys_DASH_L => (6S)-5,6,7,8-tetrahydrofolate + UNK:M_met_DASH_L [cytoplasm]
- (PRASCS): (2S)-2-[5-amino-1-(5-phospho-beta-D-ribosyl)imidazole-4-carboxamido]succinate + ADP + phosphate <=> ATP + 5-amino-1-(5-phospho-D-ribosyl)imidazole-4-carboxylate + UNK:M_asp_DASH_L [cytoplasm]
- (H4MPTGL_gtp): GTP + 5,6,7,8-tetrahydromethanopterin + UNK:M_glu_DASH_L => GDP + 5,6,7,8-tetrahydrosarcinapterin + phosphate [cytoplasm]
- (GF4GL_DASH_3): GTP + UNK:M_f420_DASH_3 + UNK:M_glu_DASH_L => GDP + phosphate + UNK:M_f420_DASH_4 [cytoplasm]
- (GLU5K): ATP + UNK:M_glu_DASH_L => ADP + L-glutamyl 5-phosphate [cytoplasm]
- (PANTS): ATP + UNK:M_ala_DASH_B + UNK:M_pant_DASH_R => diphosphate + AMP + UNK:M_pnto_DASH_R [cytoplasm]
- (SERTRS): ATP + a tRNAser + UNK:M_ser_DASH_L => L-seryl-tRNA(Ser) + diphosphate + AMP [cytoplasm]
- (MEVK1): ATP + UNK:M_mev_DASH_R => ADP + (R)-5-phosphomevalonate [cytoplasm]
- (TRPS1): (1S,2R)-1-C-(indol-3-yl)glycerol 3-phosphate + UNK:M_ser_DASH_L => glyceraldehyde 3-phosphate + UNK:M_trp_DASH_L + H2O [cytoplasm]
- (R04347): 5,6,7,8-tetrahydromethanopterin + methyl-coenzyme M <=> 5-methyl-5,6,7,8-tetrahydromethanopterin + coenzyme M [cytoplasm]
- (DPR): NADPH + 2-dehydropantoate => NADP(+) + UNK:M_pant_DASH_R [cytoplasm]
- (GF4GL_DASH_5): GTP + UNK:M_f420_DASH_5 + UNK:M_glu_DASH_L => GDP + phosphate + UNK:M_f420_DASH_6 [cytoplasm]
- (GLUPRT): 5-phospho-alpha-D-ribose 1-diphosphate + UNK:M_gln_DASH_L + H2O => diphosphate + 5-phospho-beta-D-ribosylamine + UNK:M_glu_DASH_L [cytoplasm]
- (F4RHi): H2 + UNK:M_f420_DASH_2 => UNK:M_f420_DASH_2h2 [cytoplasm]
- (CYSTRS): ATP + a tRNACys + UNK:M_cys_DASH_L => diphosphate + AMP + L-Cysteinyl-tRNA(Cys) [cytoplasm]
- (PSLP): UNK:M_slp_DASH_L + H2O => phosphate + UNK:M_sl_DASH_L [cytoplasm]
- (ILETRS): ATP + a tRNAIle + UNK:M_ile_DASH_L => diphosphate + AMP + L-Isoleucyl-tRNA(Ile) [cytoplasm]
- (THRPS): ATP + UNK:M_thr_DASH_L => ADP + O-phospho-L-threonine [cytoplasm]
- (CBPS): hydrogencarbonate + 2 ATP + UNK:M_gln_DASH_L + H2O => 2 ADP + carbamoyl phosphate + phosphate + UNK:M_glu_DASH_L [cytoplasm]
- (TKT2): beta-D-fructose 6-phosphate + glyceraldehyde 3-phosphate <=> D-erythrose 4-phosphate + UNK:M_xu5p_DASH_D [cytoplasm]
- (GLCGSD): alpha-maltotetraose + H2O => UNK:M_glc_DASH_D [cytoplasm]
- (7MHTS): ATP + 7-Mercaptoheptanoic acid + UNK:M_thr_DASH_L => ADP + 7-Mercaptoheptanoylthreonine + phosphate [cytoplasm]
- (METGL): UNK:M_met_DASH_L + H2O => 2-oxobutanoate + methanethiol + NH4(+) [cytoplasm]
- (THRS): O-phospho-L-homoserine + H2O => phosphate + UNK:M_thr_DASH_L [cytoplasm]
- (TYRTRS): ATP + a tRNATyr + UNK:M_tyr_DASH_L => diphosphate + AMP + L-Tyrosyl-tRNA(Tyr) [cytoplasm]
- (OCBT): carbamoyl phosphate + L-ornithine <=> phosphate + UNK:M_citr_DASH_L [cytoplasm]
- (H4MPTS9): 7,8-dihydropterin-6-ylmethyl-4-(B-D-ribofuranosyl) aminobenzene 5'-phosphate + UNK:M_f420_DASH_2h2 => 7,8-dihydropterin-6-ylmethyl-1-(4-aminophenyl)-1-deoxy-D-ribitol 5'-phosphate + UNK:M_f420_DASH_2 [cytoplasm]
- (H4MPTGL_atp): 5,6,7,8-tetrahydromethanopterin + ATP + UNK:M_glu_DASH_L => ADP + 5,6,7,8-tetrahydrosarcinapterin + phosphate [cytoplasm]
- (GLUTRS_Gln): ATP + a tRNAGln + UNK:M_glu_DASH_L => diphosphate + AMP + L-Glutamyl-tRNA(Glu) [cytoplasm]
- (MDHy): NADP(+) + UNK:M_mal_DASH_L <=> NADPH + oxaloacetate [cytoplasm]
- (ACGS): acetyl-CoA + UNK:M_glu_DASH_L => CoA + N-acetyl-L-glutamate [cytoplasm]
- (R00002): 4 ADP + 2 e(-) + 4 phosphate <=> 4 ATP + H2O [cytoplasm]
- (MDH/MDHi2): NADH + oxaloacetate <=> NAD(+) + UNK:M_mal_DASH_L [cytoplasm]
- (FCLPA): L-fuculose 1-phosphate <=> dihydroxyacetone phosphate + UNK:M_lald_DASH_L [cytoplasm]
- (ILETA): 3-methyl-2-oxopentanoate + UNK:M_glu_DASH_L <=> 2-oxoglutarate + UNK:M_ile_DASH_L [cytoplasm]
- (ACLDC): UNK:M_alac_DASH_S => CO2 + UNK:M_actn_DASH_R [cytoplasm]
- (GF4GL_DASH_2): GTP + UNK:M_f420_DASH_2 + UNK:M_glu_DASH_L => GDP + phosphate + UNK:M_f420_DASH_3 [cytoplasm]
- (SLDy): NADP(+) + UNK:M_sl_DASH_L <=> NADPH + 3-sulfopyruvate [cytoplasm]
- (MI1PP): UNK:M_mi1p_DASH_D + H2O => myo-inositol + phosphate [cytoplasm]
- (ORNTAC): N-acetyl-L-glutamate + L-ornithine <=> N(2)-acetyl-L-ornithine + UNK:M_glu_DASH_L [cytoplasm]
- (GK_adp): ADP + UNK:M_glc_DASH_D => D-glucose 6-phosphate + AMP [cytoplasm]
- (CF3Sg): GTP + UNK:M_f420_DASH_2 => Coenzyme F390 (guanosine) + diphosphate [cytoplasm]
- (METTRS): ATP + elongator tRNAMet + UNK:M_met_DASH_L => diphosphate + AMP + L-Methionyl-tRNA (Met) [cytoplasm]
- (ASP1DC): UNK:M_asp_DASH_L => CO2 + UNK:M_ala_DASH_B [cytoplasm]
- (H2MPTR): 7,8-dihydromethanopterin + UNK:M_f420_DASH_2h2 => 5,6,7,8-tetrahydromethanopterin + UNK:M_f420_DASH_2 [cytoplasm]
- (FUM): fumarate + H2O <=> UNK:M_mal_DASH_L [cytoplasm]
- (LYSTRS): ATP + a tRNALys + UNK:M_lys_DASH_L => diphosphate + AMP + L-Lysine-tRNA (Lys) [cytoplasm]
- (CF3Hg): Coenzyme F390 (guanosine) + H2O => GMP + UNK:M_f420_DASH_2 [cytoplasm]
- (7MHS): NADH + 7-oxoheptanoic acid + UNK:M_cys_DASH_L => NAD(+) + 7-Mercaptoheptanoic acid + UNK:M_ser_DASH_L [cytoplasm]
- (GLUS_F420): 2-oxoglutarate + UNK:M_f420_DASH_2h2 + UNK:M_gln_DASH_L => UNK:M_f420_DASH_2 + 2 UNK:M_glu_DASH_L [cytoplasm]
- (TRPTRS): ATP + a tRNATrp + UNK:M_trp_DASH_L => diphosphate + AMP + L-Tryptophanyl-tRNA(Trp) [cytoplasm]
- (FMFTSPFT_b): 5,6,7,8-tetrahydrosarcinapterin + UNK:M_formmfr <=> 5-Formyl-5,6,7,8-tetrahydromethanopterin + UNK:M_mfr [cytoplasm]
- (R00327): acetate + UNK:M_glc_DASH_D <=> 6-O-acetyl-beta-D-glucose + H2O [cytoplasm]
- (DHORTS): N-carbamoyl-L-aspartate <=> UNK:M_dhor_DASH_S + H2O [cytoplasm]
- (R02364): NADP(+) + Semiquinone <=> NADPH + Quinone [cytoplasm]
- (RH2CD): (R)-dihomocitrate <=> UNK:M_h2acon_DASH_C + H2O [cytoplasm]
- (ORNCD): L-ornithine => NH4(+) + UNK:M_pro_DASH_L [cytoplasm]
- (R04273): Peptidylproline (omega=0) <=> Peptidylproline (omega=180) [cytoplasm]
- (VALTRS): ATP + a tRNAVal + UNK:M_val_DASH_L => diphosphate + AMP + L-Valyl-tRNA(Val) [cytoplasm]
- (R00381): diphosphate + AMP + UNK:M_C00039_nm <=> ATP + UNK:M_C00039_m + UNK:M_C00039_n [cytoplasm]
- (GLUDC): UNK:M_glu_DASH_L => CO2 + 4-aminobutanoate [cytoplasm]
- (DAPDH): NADPH + (S)-2,3,4,5-tetrahydrodipicolinate + NH4(+) => NADP(+) + UNK:M_26dap_DASH_M [cytoplasm]
- (HSDy): NADP(+) + UNK:M_hom_DASH_L <=> NADPH + L-aspartate 4-semialdehyde [cytoplasm]
- (ACONMT): S-adenosyl-L-methionine + UNK:M_acon_DASH_T => S-adenosyl-L-homocysteine + E-3-carboxy-2-pentenedioate 6-methyl ester [cytoplasm]
- (ASPTRS): ATP + tRNAasp + UNK:M_asp_DASH_L => diphosphate + AMP + L-Aspartyl-tRNA(Asp) [cytoplasm]
- (ACOTA): N-acetyl-L-glutamate 5-semialdehyde + UNK:M_glu_DASH_L <=> 2-oxoglutarate + N(2)-acetyl-L-ornithine [cytoplasm]
- (GLNTRAT): ATP + L-Glutamyl-tRNA(Glu) + UNK:M_gln_DASH_L + H2O => ADP + L-Glutaminyl-tRNA(Gln) + phosphate + UNK:M_glu_DASH_L [cytoplasm]
- (CF3Ha): Coenzyme F390 (adenosine) + H2O => AMP + UNK:M_f420_DASH_2 [cytoplasm]
- (PSERT): 3-phosphooxypyruvate + UNK:M_glu_DASH_L => 2-oxoglutarate + UNK:M_pser_DASH_L [cytoplasm]
- (G6PDH3): D-glucose 6-phosphate + UNK:M_f420_DASH_2 => 6-phospho-D-glucono-1,5-lactone + UNK:M_f420_DASH_2h2 [cytoplasm]
- (GLNS): ATP + NH4(+) + UNK:M_glu_DASH_L => ADP + phosphate + UNK:M_gln_DASH_L [cytoplasm]
- (RPE): UNK:M_ru5p_DASH_D <=> UNK:M_xu5p_DASH_D [cytoplasm]
- (THRAr): glycine + acetaldehyde <=> UNK:M_thr_DASH_L [cytoplasm]
- (PNTK): ATP + UNK:M_pnto_DASH_R => ADP + (R)-4'-phosphopantothenate [cytoplasm]
- (ABTA): 2-oxoglutarate + 4-aminobutanoate => succinate semialdehyde + UNK:M_glu_DASH_L [cytoplasm]
- (ASPKi): ATP + UNK:M_asp_DASH_L => ADP + 4-phospho-L-aspartate [cytoplasm]
- (PHETRS): ATP + a tRNAPhe + UNK:M_phe_DASH_L => diphosphate + AMP + L-Phenylalanyl-tRNA(Phe) [cytoplasm]
- (ARGSS): ATP + UNK:M_asp_DASH_L + UNK:M_citr_DASH_L => diphosphate + AMP + Argininosuccinic acid [cytoplasm]
- (GF4GL_DASH_4): GTP + UNK:M_f420_DASH_4 + UNK:M_glu_DASH_L => GDP + phosphate + UNK:M_f420_DASH_5 [cytoplasm]
- (HSERTA): acetyl-CoA + UNK:M_hom_DASH_L <=> CoA + O Acetyl L homoserine [cytoplasm]
- (AKGCAL): acetyl-CoA + 2-oxoglutarate => CoA + UNK:M_hacon_DASH_T [cytoplasm]
- (KARA1): NADP(+) + (2R)-2,3-dihydroxy-3-methylbutanoate <=> NADPH + UNK:M_alac_DASH_S [cytoplasm]
- (R03522): RX + glutathione <=> an S-substituted glutathione + UNK:M_C01318 [cytoplasm]
- (THRTRS): ATP + a tRNAThr + UNK:M_thr_DASH_L => diphosphate + AMP + L-Threonyl-tRNA(Thr) [cytoplasm]
- (R03446): ADP-D-ribose + [Dinitrogen reductase] <=> ADP-D-ribosyl-[dinitrogen reductase] + H2O [cytoplasm]
- (R07460): [Enzyme]-S-sulfanylcysteine + UNK:M_ala_DASH_L <=> [Enzyme]-cysteine + UNK:M_cys_DASH_L [cytoplasm]
- (ASNN): UNK:M_asn_DASH_L + H2O => NH4(+) + UNK:M_asp_DASH_L [cytoplasm]
- (ADCYRS): 4 ATP + adenosylcob(III)yrinate a,c-diamide + 4 UNK:M_gln_DASH_L + 4 H2O => 4 ADP + adenosylcob(III)yrate + 4 phosphate + 4 UNK:M_glu_DASH_L [cytoplasm]
- (F4H2O): O2 + 2 UNK:M_f420_DASH_2h2 <=> 2 UNK:M_f420_DASH_2 + 2 H2O [cytoplasm]
- (CTPS2): UTP + ATP + UNK:M_gln_DASH_L + H2O => CTP + ADP + phosphate + UNK:M_glu_DASH_L [cytoplasm]
- (R02624): methanol + Protein glutamate <=> UNK:M_C04310 + H2O [cytoplasm]
- (CF3Sa): ATP + UNK:M_f420_DASH_2 => Coenzyme F390 (adenosine) + diphosphate [cytoplasm]
- (R04710): 5'-deoxyadenosine + [Pyruvate formate-lyase]-glycine radical + Flavodoxin semiquinone + UNK:M_met_DASH_L <=> S-adenosyl-L-methionine + Dihydroflavodoxin + C-Protein [cytoplasm]
- (HSTPT): 3-(imidazol-4-yl)-2-oxopropyl phosphate + UNK:M_glu_DASH_L => 2-oxoglutarate + L-histidinol phosphate [cytoplasm]
- (FMFD_b): CO2 + 2 Ferredoxin (reduced) 2[4Fe-4S] + UNK:M_mfr <=> 2 Ferredoxin (oxidized) 2[4Fe-4S] + UNK:M_formmfr + H2O [cytoplasm]
- (R07180): 2 Thiol-containing reductant + ROOH <=> ROH + an organic disulfide + H2O [cytoplasm]
- (CMLDC): 2-Carboxy-2-5-dihydro-5-oxofuran-2-acetate => CO2 + (4,5-dihydro-5-oxofuran-2-yl)-acetate [cytoplasm]
- (PHETA1): 2-oxoglutarate + UNK:M_phe_DASH_L <=> 3-phenylpyruvate + UNK:M_glu_DASH_L [cytoplasm]
- (RPI): alpha-D-ribofuranose 5-phosphate <=> UNK:M_ru5p_DASH_D [cytoplasm]
- (GHMT2): (6S)-5,6,7,8-tetrahydrofolate + UNK:M_ser_DASH_L => (6R)-5,10-methylene-5,6,7,8-tetrahydrofolate + glycine + H2O [cytoplasm]
- (F430S1): 2 ATP + Dihydrosirohydrochlorin + Ni(2+) + 2 UNK:M_gln_DASH_L + 2 H2O => 2 ADP + Coenzyme F390 precursor 1 + 2 phosphate + 2 UNK:M_glu_DASH_L [cytoplasm]
- (R00197): pyruvate + 2 Ferrocytochrome c <=> 2 Ferricytochrome c + UNK:M_lac_DASH_L [cytoplasm]
- (R01645): 2-oxoheptanedioic acid <=> succinate semialdehyde + pyruvate [cytoplasm]
- (PSLS): sulfite + phosphoenolpyruvate => UNK:M_slp_DASH_L [cytoplasm]
- (HSK): ATP + UNK:M_hom_DASH_L => ADP + O-phospho-L-homoserine [cytoplasm]
- (PROTRS): ATP + a tRNAPro + UNK:M_pro_DASH_L => diphosphate + AMP + L-Prolyl-tRNA(Pro) [cytoplasm]
- (NADS2): deamido-NAD(+) + ATP + UNK:M_gln_DASH_L + H2O => diphosphate + NAD(+) + AMP + UNK:M_glu_DASH_L [cytoplasm]
- (R04979): 3 Reduced acceptor + bilirubin IXalpha bis-beta-D-glucuronoside + 2 UNK:M_h20 <=> 2 D-glucuronate + D-Urobilinogen + 3 Acceptor [cytoplasm]
- (GLUTRS): ATP + a tRNAglu + UNK:M_glu_DASH_L => diphosphate + AMP + L-Glutamyl-tRNA(Glu) [cytoplasm]
- (LEUTRS): ATP + a tRNALeu + UNK:M_leu_DASH_L => diphosphate + AMP + L-Leucyl-tRNA(Leu) [cytoplasm]
- (ASNS1): ATP + UNK:M_asp_DASH_L + UNK:M_gln_DASH_L + H2O => diphosphate + AMP + UNK:M_asn_DASH_L + UNK:M_glu_DASH_L [cytoplasm]
- (ADSS): IMP + GTP + UNK:M_asp_DASH_L => GDP + N6-(1,2-Dicarboxyethyl)-AMP + phosphate [cytoplasm]
- (R03015): Reduced acceptor + CO2 + UNK:M_mfr <=> Acceptor + UNK:M_formmfr + H2O [cytoplasm]
- (R07158): Acid + 2 Ferredoxin (reduced) 2[4Fe-4S] <=> an aldehyde + 2 Ferredoxin (oxidized) 2[4Fe-4S] + H2O [cytoplasm]
- (CH3ACH): (-)threo-iso(homo)3citrate <=> UNK:M_h3acon_DASH_C + H2O [cytoplasm]
- (LDH_L): NADH + pyruvate <=> NAD(+) + UNK:M_lac_DASH_L [cytoplasm]
- (AKSCAL): acetyl-CoA + 2-oxooctanedioic acid + H2O => 6-carboxyhexanoyl-CoA + UNK:M_glyc_DASH_R [cytoplasm]
- (RBK): ATP + UNK:M_rib_DASH_D => ADP + alpha-D-ribofuranose 5-phosphate [cytoplasm]
- (CDGGGSAT2): CDP-2-O-(3'-hydroxy)geranyl-3-O-geranyl-sn-glycerol + UNK:M_ser_DASH_L => CMP + 2-O-(3'-hydroxy)geranyl-3-O-geranyl-sn-glyceroserine [cytoplasm]
- (SHCD): (2S)-homocitric acid <=> UNK:M_hacon_DASH_C + H2O [cytoplasm]
- (GF6PTA): beta-D-fructose 6-phosphate + UNK:M_gln_DASH_L => alpha-D-glucosamine 6-phosphate + UNK:M_glu_DASH_L [cytoplasm]
- (GLUDyi): 2-oxoglutarate + NADPH + NH4(+) => NADP(+) + UNK:M_glu_DASH_L + H2O [cytoplasm]
- (ACLS): 2 pyruvate => CO2 + UNK:M_alac_DASH_S [cytoplasm]
- (CDGGGSAT): CDP-2,3-digeranylgeranyl-sn-glycerol + UNK:M_ser_DASH_L => CMP + 2,3-di-O-geranylgeranyl-sn-glyceroserine [cytoplasm]
- (R00052): 2 an organochlorine compound + 2 H2O <=> 2 Alkane + H2O2 + 2 chloride [cytoplasm]
- (VALTA): 2-oxoglutarate + UNK:M_val_DASH_L <=> 3-methyl-2-oxobutanoate + UNK:M_glu_DASH_L [cytoplasm]
- (R00586/SERAT): acetyl-CoA + UNK:M_ser_DASH_L <=> CoA + O-acetyl-L-serine [cytoplasm]
- (R00390): diphosphate + AMP + Acyl-CoA <=> CoA + ATP + Long-chain carboxylate [cytoplasm]
- (GF4GL_DASH_1): GTP + UNK:M_f420_DASH_1 + UNK:M_glu_DASH_L => GDP + phosphate + UNK:M_f420_DASH_2 [cytoplasm]
- (TIHCD): NAD(+) + UNK:M_ihcit_DASH_T => NADH + CO2 + 2-oxohexanedioic acid [cytoplasm]
- (ARGTRS): ATP + a tRNAArg + UNK:M_arg_DASH_L => diphosphate + AMP + L-Arginyl-tRNA(Arg) [cytoplasm]
- (ME1_rev/R00214): NADH + CO2 + pyruvate <=> NAD(+) + UNK:M_mal_DASH_L [cytoplasm]
- (METAT): ATP + UNK:M_met_DASH_L + H2O => diphosphate + S-adenosyl-L-methionine + phosphate [cytoplasm]
- (IG3PS): 5-[(5-phospho-1-deoxy-D-ribulos-1-ylimino)methylamino]-1-(5-phospho-beta-D-ribosyl)imidazole-4-carboxamide + UNK:M_gln_DASH_L => 5-amino-1-(5-phospho-beta-D-ribosyl)imidazole-4-carboxamide + D-erythro-1-(imidazol-4-yl)glycerol 3-phosphate + UNK:M_glu_DASH_L [cytoplasm]
- (GLUDxi): NAD(+) + UNK:M_glu_DASH_L + H2O => NADH + 2-oxoglutarate + NH4(+) [cytoplasm]
- (SLDx/SLDxi2): NADH + 3-sulfopyruvate <=> NAD(+) + UNK:M_sl_DASH_L [cytoplasm]
- (THACH): (2S)-homocitric acid <=> UNK:M_hacon_DASH_T + H2O [cytoplasm]
- (AOXSr): CoA + CO2 + (8S)-8-amino-7-oxononanoate <=> 6-carboxyhexanoyl-CoA + UNK:M_ala_DASH_L [cytoplasm]
- (OPAH): ADP + phosphate + UNK:M_glu_DASH_L <=> ATP + 5-oxo-L-proline + 2 H2O [cytoplasm]
- (AHC): S-adenosyl-L-homocysteine + H2O <=> adenosine + UNK:M_hcys_DASH_L [cytoplasm]
- (TRPS2): indole + UNK:M_ser_DASH_L => UNK:M_trp_DASH_L + H2O [cytoplasm]
- (CHACH): UNK:M_hacon_DASH_C + H2O <=> UNK:M_ihcit_DASH_T [cytoplasm]
- (LPPGS): GTP + UNK:M_2plac_DASH_L => diphosphate + (2S)-lactyl-2-diphospho-5'-guanosine [cytoplasm]
- (Biomass): 5e-06 Coenzyme F390 (guanosine) + 0.1767 UTP + 5e-06 Coenzyme F390 (adenosine) + 0.2637 GTP + 0.1637 CTP + 0.0001 (6S)-5,6,7,8-tetrahydrofolate + 0.0001 acetyl-CoA + 3e-06 succinyl-CoA + 0.0013 2,3-O-phytanyl-sn-glycero-1-phosphoserine + 0.0262 putrescine + 6e-06 CoA + 0.0001 NADH + 0.0154 alpha-maltotetraose + 0.0022 NAD(+) + 0.0001 NADP(+) + 0.0012 AMP + 1.2024 ATP + 0.0135 2-O-(3'-hydroxyl)phytanyl-3-O-phytanyl-sn-glycero-1-phospho-1'-myo-inositol + 0.0004 NADPH + 0.0007 archaetidylglycerol + 0.0236 5,6,7,8-tetrahydrosarcinapterin + 0.0047 sym-homospermidine + 0.036011 dATP + 0.6704 glycine + 0.023391 dGTP + 0.023391 dCTP + 0.036011 dTTP + 0.0206 coenzyme M + 0.0027 2,3-O-phytanyl-sn-glycero-1-phospho-myo-inositol + 0.0047 Adenosylcobalamin-HBI + 0.0007 2,3-bis-O-phytanyl-sn-glycero-1-phosphoethanolamine + 0.0027 2-O-(3'-hydroxy)phytanyl-3-O-phytanyl-sn-glycero-l-phosphoethanolamine + 0.002 Coenzyme F430 + 0.0162 Glucosaminyl archaetidyl-myo-inositol + 0.0115 2-O-(3'-hydroxy)phytanyl-3-O-phytanyl-sn-glycero-l-phosphoserine + 0.0101 2-O-(3'-hydroxy)phytanyl-3-O-phytanyl-sn-glycerol-1-phospho-3'-sn-glycerol + 0.0005 coenzyme B + 0.5621 UNK:M_ala_DASH_L + 0.3237 UNK:M_arg_DASH_L + 0.2638 UNK:M_asn_DASH_L + 0.2638 UNK:M_asp_DASH_L + 0.1002 UNK:M_cys_DASH_L + 4e-05 UNK:M_f420_DASH_2 + 3e-05 UNK:M_f420_DASH_3 + 0.0004 UNK:M_f420_DASH_4 + 0.0003 UNK:M_f420_DASH_5 + 1e-05 UNK:M_f420_DASH_6 + 1e-06 UNK:M_f420_DASH_7 + 0.288 UNK:M_gln_DASH_L + 0.288 UNK:M_glu_DASH_L + 0.1037 UNK:M_his_DASH_L + 0.3179 UNK:M_ile_DASH_L + 0.493 UNK:M_leu_DASH_L + 0.3755 UNK:M_lys_DASH_L + 0.1682 UNK:M_met_DASH_L + 0.2027 UNK:M_phe_DASH_L + 0.2419 UNK:M_pro_DASH_L + 0.2361 UNK:M_ser_DASH_L + 0.2776 UNK:M_thr_DASH_L + 0.0622 UNK:M_trp_DASH_L + 0.1509 UNK:M_tyr_DASH_L + 0.4631 UNK:M_val_DASH_L + H2O => biomass + 0.9978 ADP + 0.799 diphosphate + phosphate [cytoplasm]
- (F4NPR): NADP(+) + UNK:M_f420_DASH_2h2 <=> NADPH + UNK:M_f420_DASH_2 [cytoplasm]
- (R01288): unnamed compound MNXM1366868 (id of the beta release) + O-succinyl-L-homoserine <=> succinate + UNK:M_hcys_DASH_L [cytoplasm]
- (R01159): S-adenosyl-L-homocysteine + N(pros)-methyl-L-histidine <=> S-adenosyl-L-methionine + UNK:M_his_DASH_L [cytoplasm]
- (THZPSN): ATP + 1-deoxy-D-xylulose 5-phosphate + UNK:M_cys_DASH_L + UNK:M_tyr_DASH_L => 4-hydroxybenzyl alcohol + diphosphate + AMP + CO2 + 4-methyl-5-(2-phosphooxyethyl)-thiazole + UNK:M_ala_DASH_L + H2O [cytoplasm]
- (PRFGS/R04463): N(2)-formyl-N(1)-(5-phospho-beta-D-ribosyl)glycinamide + ATP + UNK:M_gln_DASH_L + H2O <=> ADP + 2-formamido-N(1)-(5-O-phospho-beta-D-ribosyl)acetamidine + phosphate + UNK:M_glu_DASH_L [cytoplasm]
- (IPDDI3y): NADPH + isopentenyl diphosphate + UNK:M_f420_DASH_2 => dimethylallyl diphosphate + NADP(+) + UNK:M_f420_DASH_2h2 [cytoplasm]
- (PPNCL2): CTP + (R)-4'-phosphopantothenate + UNK:M_cys_DASH_L => CMP + diphosphate + N-[(R)-4-phosphopantothenoyl]-L-cysteine [cytoplasm]
- (LPFPLT): (2S)-lactyl-2-diphospho-5'-guanosine + 7,8-didemethyl-8-hydroxy-5-deazariboflavin => GMP + UNK:M_f420_DASH_0 [cytoplasm]
- (R07646): diphosphate + AMP + L-Lysyl-tRNA(Pyl) <=> ATP + a tRNAPyl + UNK:M_lys_DASH_L [cytoplasm]
- (GF4GL_DASH_6): GTP + UNK:M_f420_DASH_6 + UNK:M_glu_DASH_L => GDP + phosphate + UNK:M_f420_DASH_7 [cytoplasm]
- (F4MTSPD): 5,10-methenyl-5,6,7,8-tetrahydromethanopterin + UNK:M_f420_DASH_2h2 <=> N5,N10-methylene-5,6,7,8-tetrahydromethanopterin + UNK:M_f420_DASH_2 [cytoplasm]
- (R05743): H2O2 + Oxidized rubredoxin <=> Reduced rubredoxin + UNK:M_o2_DASH_ [cytoplasm]
- (SPODM): 2 UNK:M_o2_DASH_ => H2O2 + O2 [cytoplasm]
- (ARGDC): UNK:M_arg_DASH_L => CO2 + agmatine [cytoplasm]
- (CAM): CO2 => UNK:M_H2CO3 [extracellular region]
- (ALATRS): ATP + a tRNAAla + UNK:M_ala_DASH_L => diphosphate + AMP + L-Alanyl-tRNA(Ala) [cytoplasm]
- (SMTZS): sulfoacetaldehyde + UNK:M_cys_DASH_L => 2-sulfomethyl-L-thioproline + H2O [cytoplasm]
- (IPDDI3x): NADH + isopentenyl diphosphate + UNK:M_f420_DASH_2 => dimethylallyl diphosphate + NAD(+) + UNK:M_f420_DASH_2h2 [cytoplasm]
- (HISTRS): ATP + a tRNAHis + UNK:M_his_DASH_L => diphosphate + AMP + L-Histidyl-tRNA(His) [cytoplasm]
- (P5CRx): NADH + (S)-1-pyrroline-5-carboxylate => NAD(+) + UNK:M_pro_DASH_L [cytoplasm]
- (DHFS): ATP + 7,8-dihydropteroate + UNK:M_glu_DASH_L => ADP + 7,8-dihydrofolate + phosphate [cytoplasm]
- (GF4GL_DASH_0): GTP + UNK:M_f420_DASH_0 + UNK:M_glu_DASH_L => GDP + phosphate + UNK:M_f420_DASH_1 [cytoplasm]
- (R00411): N-succinyl-L-glutamate + H2O <=> succinate + UNK:M_glu_DASH_L [cytoplasm]
- (2PLS): GTP + UNK:M_lac_DASH_L => GDP + UNK:M_2plac_DASH_L [cytoplasm]
- (DB4PS): UNK:M_ru5p_DASH_D => 2-hydroxy-3-oxobutyl phosphate + formate [cytoplasm]
- (TKT1): alpha-D-ribofuranose 5-phosphate + UNK:M_xu5p_DASH_D <=> glyceraldehyde 3-phosphate + D-sedoheptulose 7-phosphate [cytoplasm]
- (ANS): chorismate + UNK:M_gln_DASH_L => anthranilate + pyruvate + UNK:M_glu_DASH_L [cytoplasm]
- (DHORD7): orotate + UNK:M_f420_DASH_2h2 <=> UNK:M_dhor_DASH_S + UNK:M_f420_DASH_2 [cytoplasm]
- (ALATA_L): 2-oxoglutarate + UNK:M_ala_DASH_L <=> pyruvate + UNK:M_glu_DASH_L [cytoplasm]
- (TYRTA): 2-oxoglutarate + UNK:M_tyr_DASH_L <=> 3-(4-hydroxyphenyl)pyruvate + UNK:M_glu_DASH_L [cytoplasm]
- (R00017): 2 Ferricytochrome c + 2 H2O <=> 2 Ferrocytochrome c + UNK:M_2h2o2 [cytoplasm]
- (F4MTSPR): 5-methyltetrahydrosarcinapterin + UNK:M_f420_DASH_2 <=> N5,N10-methylene-5,6,7,8-tetrahydromethanopterin + UNK:M_f420_DASH_2h2 [cytoplasm]
- (MI1PS): D-glucose 6-phosphate => UNK:M_mi1p_DASH_D [cytoplasm]
- (DAPDC): UNK:M_26dap_DASH_M => CO2 + UNK:M_lys_DASH_L [cytoplasm]
- (PSP_L): UNK:M_pser_DASH_L + H2O => phosphate + UNK:M_ser_DASH_L [cytoplasm]
- (GMPS2): XMP + ATP + UNK:M_gln_DASH_L + H2O => GMP + diphosphate + AMP + UNK:M_glu_DASH_L [cytoplasm]
- (AHSERL2): hydrogen sulfide + O Acetyl L homoserine => acetate + UNK:M_hcys_DASH_L [cytoplasm]
